Tetrahydrofolate interconversion in Basidiobolus meristosporus CBS 931.73

Class: One-carbon metabolism. Proteins placed by automatic annotation (unreviewed entries).

Member: glycine hydroxymethyltransferase (EC 2.1.2.1). Genes: K493DRAFT_319377 (A0A1Y1XS51), K493DRAFT_319378 (A0A1Y1XTD2), K493DRAFT_266367 (A0A1Y1XW73), K493DRAFT_409862 (A0A1Y1XXI8)
  (6R)-5,10-methylene-5,6,7,8-tetrahydrofolate + glycine + H2O = (6S)-5,6,7,8-tetrahydrofolate + L-serine [RHEA:15481]
Other members. Genes: K493DRAFT_364657 (A0A1Y1VWB6), K493DRAFT_358829 (A0A1Y1XT89), K493DRAFT_357172 (A0A1Y1XWP5), K493DRAFT_218668 (A0A1Y1YCM6), K493DRAFT_215539 (A0A1Y1YJ84)
